A KEGG organism pathway
Organism: Bacillus thuringiensis serovar konkukian 97-27 (Prokaryotes > Bacteria > Bacilli > Bacillus)
Projected from a reference pathway through KEGG orthologs, so not all of it need apply to this organism.

[Reaction sequence 1]
1. Malonyl-[acyl-carrier protein] => Malonyl-[acp] methyl ester. S-Adenosyl-L-methionine + Malonyl-[acyl-carrier protein] <=> S-Adenosyl-L-homocysteine + Malonyl-[acp] methyl ester (R09543, EC 2.1.1.197). Catalysed by malonyl-CoA O-methyltransferase: bioC (BT9727_3857).
2. Malonyl-[acp] methyl ester => 3-Ketoglutaryl-[acp] methyl ester. Malonyl-[acp] methyl ester + Malonyl-[acyl-carrier protein] <=> 3-Ketoglutaryl-[acp] methyl ester + CO2 + Acyl-carrier protein (R10115, EC 2.3.1.179). Catalysed by 3-oxoacyl-[acyl-carrier-protein] synthase II: fabF (BT9727_1078).
3. 3-Ketoglutaryl-[acp] methyl ester => 3-Hydroxyglutaryl-[acp] methyl ester. 3-Ketoglutaryl-[acp] methyl ester + NADPH + H+ <=> 3-Hydroxyglutaryl-[acp] methyl ester + NADP+ (R10116, EC 1.1.1.100). Catalysed by 3-oxoacyl-[acyl-carrier protein] reductase: BT9727_1689, ydfG (BT9727_2971), BT9727_3125, BT9727_3314, fabG (BT9727_3527), fabG (BT9727_3592), fabG (BT9727_4358).
4. 3-Hydroxyglutaryl-[acp] methyl ester => Enoylglutaryl-[acp] methyl ester. 3-Hydroxyglutaryl-[acp] methyl ester <=> Enoylglutaryl-[acp] methyl ester + H2O (R10117, EC 4.2.1.59). Catalysed by 3-hydroxyacyl-[acyl-carrier-protein] dehydratase: fabZ (BT9727_2651), fabZ (BT9727_4961).
5. Enoylglutaryl-[acp] methyl ester => Glutaryl-[acp] methyl ester. Enoylglutaryl-[acp] methyl ester + NADPH + H+ <=> Glutaryl-[acp] methyl ester + NADP+ (R10118, EC 1.3.1.10). Catalysed by enoyl-[acyl-carrier protein] reductase I: fabI (BT9727_1119).
6. Glutaryl-[acp] methyl ester => 3-Ketopimeloyl-[acp] methyl ester. Glutaryl-[acp] methyl ester + Malonyl-[acyl-carrier protein] <=> 3-Ketopimeloyl-[acp] methyl ester + CO2 + Acyl-carrier protein (R10119, EC 2.3.1.179). Catalysed by 3-oxoacyl-[acyl-carrier-protein] synthase II: fabF.
7. 3-Ketopimeloyl-[acp] methyl ester => 3-Hydroxypimeloyl-[acp] methyl ester. 3-Ketopimeloyl-[acp] methyl ester + NADPH + H+ <=> 3-Hydroxypimeloyl-[acp] methyl ester + NADP+ (R10120, EC 1.1.1.100). Catalysed by 3-oxoacyl-[acyl-carrier protein] reductase: BT9727_1689, ydfG, BT9727_3125, BT9727_3314, fabG.
8. 3-Hydroxypimeloyl-[acp] methyl ester => Enoylpimeloyl-[acp] methyl ester. 3-Hydroxypimeloyl-[acp] methyl ester <=> Enoylpimeloyl-[acp] methyl ester + H2O (R10121, EC 4.2.1.59). Catalysed by 3-hydroxyacyl-[acyl-carrier-protein] dehydratase: fabZ.
9. Enoylpimeloyl-[acp] methyl ester => Pimeloyl-[acyl-carrier protein] methyl ester. Enoylpimeloyl-[acp] methyl ester + NADPH + H+ <=> Pimeloyl-[acyl-carrier protein] methyl ester + NADP+ (R10122, EC 1.3.1.10). Catalysed by enoyl-[acyl-carrier protein] reductase I: fabI.
10. Pimeloyl-[acyl-carrier protein] methyl ester => Pimeloyl-[acyl-carrier protein]. Pimeloyl-[acyl-carrier protein] methyl ester + H2O <=> Pimeloyl-[acyl-carrier protein] + Methanol (R09725, EC 3.1.1.85). Catalysed by pimeloyl-[acyl-carrier protein] methyl ester esterase: bioH (BT9727_3858).

[Reaction sequence 2]
1. Pimeloyl-[acyl-carrier protein] => 8-Amino-7-oxononanoate. Pimeloyl-[acyl-carrier protein] + L-Alanine <=> 8-Amino-7-oxononanoate + Acyl-carrier protein + CO2 (R10124, EC 2.3.1.47). Catalysed by 8-amino-7-oxononanoate synthase: bioF (BT9727_3859).
2. New starting compound: Pimeloyl-CoA => 8-Amino-7-oxononanoate. Pimeloyl-CoA + L-Alanine <=> 8-Amino-7-oxononanoate + CoA + CO2 (R03210, EC 2.3.1.47). Catalysed by 8-amino-7-oxononanoate synthase: bioF.
3. 8-Amino-7-oxononanoate => 7,8-Diaminononanoate. S-Adenosyl-L-methionine + 8-Amino-7-oxononanoate <=> S-Adenosyl-4-methylthio-2-oxobutanoate + 7,8-Diaminononanoate (R03231, EC 2.6.1.62). Catalysed by adenosylmethionine---8-amino-7-oxononanoate aminotransferase: bioA (BT9727_3861).
4. 7,8-Diaminononanoate => Dethiobiotin. ATP + 7,8-Diaminononanoate + CO2 <=> ADP + Orthophosphate + Dethiobiotin (R03182, EC 6.3.3.3). Catalysed by dethiobiotin synthetase: bioD (BT9727_3860).
5. Dethiobiotin => Biotin. Dethiobiotin + Sulfur donor + 2 S-Adenosyl-L-methionine + 2 e- + 2 H+ <=> Biotin + 2 L-Methionine + 2 5'-Deoxyadenosine (R01078, EC 2.8.1.6). Catalysed by biotin synthase: bioB (BT9727_3856).

[Further reactions]
8-Amino-7-(carboxyamino)nonanoate => Dethiobiotin. 8-Amino-7-(carboxyamino)nonanoate + ATP <=> Dethiobiotin + ADP + Orthophosphate (R12934, EC 6.3.3.3). Catalysed by dethiobiotin synthetase: bioD.
Biotin => Biotinyl-5'-AMP. ATP + Biotin <=> Diphosphate + Biotinyl-5'-AMP (R01074, EC 6.3.4.15). Catalysed by BirA family transcriptional regulator, biotin operon repressor / biotin---[acetyl-CoA-carboxylase] ligase: birA (BT9727_1419).
Biotinyl-5'-AMP => Holo-[carboxylase]. Biotinyl-5'-AMP + Apo-[carboxylase] <=> AMP + Holo-[carboxylase] (R05145, EC 6.3.4.15). Catalysed by BirA family transcriptional regulator, biotin operon repressor / biotin---[acetyl-CoA-carboxylase] ligase: birA.

[Compounds on the reference map, across all species]
L-Lysine; Urea; Biotin; 7,8-Diaminononanoate; Pimeloyl-CoA; 8-Amino-7-oxononanoate; Malonyl-[acyl-carrier protein]; Biotinyl-CoA; Dethiobiotin; Pimelate; Biocytin; Biotinyl-5'-AMP; Holo-[carboxylase]; Malonyl-[acp] methyl ester; Pimeloyl-[acyl-carrier protein]; Pimeloyl-[acyl-carrier protein] methyl ester; 3-Ketoglutaryl-[acp] methyl ester; 3-Hydroxyglutaryl-[acp] methyl ester; Enoylglutaryl-[acp] methyl ester; Glutaryl-[acp] methyl ester; 3-Ketopimeloyl-[acp] methyl ester; 3-Hydroxypimeloyl-[acp] methyl ester; Enoylpimeloyl-[acp] methyl ester; Bisnorbiotin; Tetranorbiotin; Biotin sulfoxide; Biotin sulfone; Long-chain acyl-[acyl-carrier protein]; 8-Amino-7-(carboxyamino)nonanoate

The pathway described above: Biotin metabolism - Bacillus thuringiensis serovar konkukian 97-27
KEGG pathway btk00780
Class: Metabolism > Metabolism of cofactors and vitamins

Biotin (vitamin H or vitamin B7) is the essential cofactor of biotin-dependent carboxylases, such as pyruvate carboxylase and acetyl-CoA carboxylase. Mammals cannot synthesize biotin, while in bacteria, fungi, and plants it is synthesized from pimelate thioester through different pathways. In E. coli and many organisms, pimelate thioester is derived from malonyl-ACP. The pathway starts with the methylation to malonyl-ACP methyl ester, followed by the fatty acid chain elongation cycle to form pimeloyl-ACP methyl ester, which is then demethylated to form pimeloyl-ACP. Pimeloyl-ACP is converted to biotin through the final four steps in the biotin bicyclic ring assembly, which are conserved among biotin-producing organisms. In B. subtilis, biotin is derived from pimeloyl-ACP formed by oxidative cleavage of long-chain acyl-ACPs. Some bacteria synthesize biotin from pimeloyl-CoA derived from pimelate. Biotin is covalently attached to biotin-dependent carboxylase by biotin protein ligase, also known as holocarboxylase synthase in mammals, to form an active holocarboxylase. After degradation of the biotinylated carboxylase into biocytin, it is further degraded by biotinidase to release free biotin, which is recycled in holocarboxylase synthesis. Biotin is catabolized by beta-oxidation of the valeric acid side chain or oxidation of sulfur in the heterocyclic ring.

[Modules complete in this genome]
Biotin biosynthesis, pimeloyl-ACP/CoA => biotin (M00123)
Pimeloyl-ACP biosynthesis, BioC-BioH pathway, malonyl-ACP => pimeloyl-ACP (M00572)

[Related pathways]
Fatty acid biosynthesis; Lysine degradation
